Organism: Streptomyces shenzhenensis. Proteins placed by automatic annotation (unreviewed entries).

Member: CDP-diacylglycerol--glycerol-3-phosphate 1-phosphatidyltransferase (EC 2.7.8.5). Genes: pgsA (CTZ28_27170, A0A3M0I2R1)
  a CDP-1,2-diacyl-sn-glycerol + sn-glycerol 3-phosphate = a 1,2-diacyl-sn-glycero-3-phospho-(1'-sn-glycero-3'-phosphate) + CMP + H(+) [RHEA:12593]
Other members. Genes: CTZ28_44950 (A0A3M0HQ30)

Pathway: phospholipid metabolism (lipid metabolism) in Streptomyces shenzhenensis.
